Organism: Trifolium pratense
Source: MapMan bin assignment (PLAZA 5.0)

Genes assigned to this bin (90):
TPR.G10944, TPR.G10973, TPR.G11024, TPR.G11125, TPR.G11963, TPR.G12796, TPR.G13627, TPR.G13669, TPR.G14399, TPR.G14737, TPR.G14925, TPR.G14928, TPR.G14932, TPR.G15047, TPR.G15055, TPR.G16111, TPR.G16163, TPR.G16863, TPR.G17436, TPR.G17650, TPR.G18462, TPR.G18463, TPR.G19137, TPR.G19336, TPR.G19843,
TPR.G19863, TPR.G20163, TPR.G20168, TPR.G20182, TPR.G20225, TPR.G20604, TPR.G21522, TPR.G21657, TPR.G21763, TPR.G21892, TPR.G22659, TPR.G22660, TPR.G22662, TPR.G22663, TPR.G22664, TPR.G23202, TPR.G2357, TPR.G23808, TPR.G23934, TPR.G26596, TPR.G26598, TPR.G26802, TPR.G27070, TPR.G27302, TPR.G27346,
TPR.G27349, TPR.G27350, TPR.G28274, TPR.G28520, TPR.G28522, TPR.G28523, TPR.G28525, TPR.G28577, TPR.G28993, TPR.G30269, TPR.G31215, TPR.G31216, TPR.G31415, TPR.G31605, TPR.G33216, TPR.G33469, TPR.G33718, TPR.G34142, TPR.G34644, TPR.G35088, TPR.G35090, TPR.G35159, TPR.G36633, TPR.G37117, TPR.G3813,
TPR.G38576, TPR.G3864, TPR.G3888, TPR.G39379, TPR.G39397, TPR.G39625, TPR.G39943, TPR.G436, TPR.G4701, TPR.G4729, TPR.G4891, TPR.G776, TPR.G8247, TPR.G8248, TPR.G8821

MapMan bin: Enzyme classification > EC_2 transferases > EC_2.1 transferase transferring one-carbon group
Identifier: 50.2.1
Parent bin: Enzyme classification > EC_2 transferases
